Pathway: Spliceosome - Psittacula echo (Mauritius parakeet)
KEGG pathway pech03040
Organism: Psittacula echo (Mauritius parakeet) (Eukaryotes > Animals > Birds > Psittaciformes)
Genes are placed on KEGG's reference pathway by orthology. The organism may not use every step.
Only part of this genome's gene assignments is listed here.
Class: Genetic Information Processing > Transcription

[Genes]
- PRPF19 (308221641): pre-mRNA-processing factor 19 [K10599; EC 2.3.2.27]
- SNRPB (308226290): small nuclear ribonucleoprotein B and B' [K11086]
- SNRPF (308232828): small nuclear ribonucleoprotein F [K11098]
- SF3A1 (308226738): splicing factor 3A subunit 1 [K12825]
- DDX42 (308229288): ATP-dependent RNA helicase DDX42 [K12835; EC 5.6.2.7]
- CHERP (308229671): calcium homeostasis endoplasmic reticulum protein [K12841]
- CTNNBL1 (308226154): beta-catenin-like protein 1 [K12864]
- THOC3 (308225730): THO complex subunit 3 [K12880]
- NCBP1 (308231572): nuclear cap-binding protein subunit 1 [K12882]
- SRSF3 (308229221): serine/arginine-rich splicing factor 3 [K12892]
- LOC308219554 (308219554): serine/arginine-rich splicing factor 7 [K12896]
- SRSF7 (308220553): serine/arginine-rich splicing factor 7 [K12896]
